Pathway: Methane metabolism - Lactobacillus kullabergensis
KEGG pathway lkl00680
Organism: Lactobacillus kullabergensis (Prokaryotes > Bacteria > Bacilli > Lactobacillus)
Derived from the reference map by orthology, which does not show that the pathway is active here.
Only part of this genome's gene assignments is listed here.
Class: Metabolism > Energy metabolism

Methane is metabolized principally by methanotrophs and methanogens in the global carbon cycle. Methanotrophs consume methane as the only source of carbon, while methanogens produce methane as a metabolic byproduct. Methylotrophs, which are microorganisms that can obtain energy for growth by oxidizing one-carbon compounds, such as methanol and methane, are situated between methanotrophs and methanogens. Methanogens can obtain energy for growth by converting a limited number of substrates to methane under anaerobic conditions. Three types of methanogenic pathways are known: CO2 to methane, methanol to methane, and acetate to methane. Methanogens use 2-mercaptoethanesulfonate (CoM; coenzyme M) as the terminal methyl carrier in methanogenesis and have four enzymes for CoM biosynthesis. Coenzyme B-Coenzyme M heterodisulfide reductase (Hdr), requiring for the final reaction steps of methanogenic pathway, is divided into two types: cytoplasmic HdrABC in most methanogens and membrane-bound HdrED in Methanosarcina species. In methanotrophs and methyltrophs methane is oxidized to form formaldehyde, which is at the diverging point for further oxidation to CO2 for energy source and assimilation for biosynthesis. There are three pathways that convert formaldehyde to C2 or C3 compounds: serine pathway, ribulose monophosphate pathway, and xylulose monophosphate pathway. The first two pathways are found in prokaryotes and the third is found in yeast. As a special case of methylotrophs, various amines can be used as carbon sources in trimethylamine metabolism.

Formaldehyde assimilation, ribulose monophosphate pathway (module M00345, complete in this genome):
1. D-Ribulose 5-phosphate + Formaldehyde <=> D-arabino-Hex-3-ulose 6-phosphate (R05338, EC 4.1.2.43). Catalysed by 3-hexulose-6-phosphate synthase: DKL58_01400, DKL58_07350.
2. D-arabino-Hex-3-ulose 6-phosphate <=> D-Fructose 6-phosphate (R05339, EC 5.3.1.27). Catalysed by 6-phospho-3-hexuloisomerase: hxlB (DKL58_01405), hxlB (DKL58_07345).
3. D-Fructose 6-phosphate => D-Fructose 1,6-bisphosphate. ATP + D-Fructose 6-phosphate <=> ADP + D-Fructose 1,6-bisphosphate (R00756, EC 2.7.1.11). Catalysed by 6-phosphofructokinase 1: pfkA (DKL58_04470).
4. D-Fructose 1,6-bisphosphate <=> D-Glyceraldehyde 3-phosphate. D-Fructose 1,6-bisphosphate <=> Glycerone phosphate + D-Glyceraldehyde 3-phosphate (R01068, EC 4.1.2.13). Catalysed by fructose-bisphosphate aldolase, class II: DKL58_01375, DKL58_05065, DKL58_06285, fba (DKL58_06325).

Further reactions:
* Hydroxypyruvate => D-Glycerate. D-Glycerate + NAD+ <=> Hydroxypyruvate + NADH + H+ (R01388, EC 1.1.1.29). Catalysed by glycerate dehydrogenase: DKL58_01885.
* 2-Phospho-D-glycerate <=> Phosphoenolpyruvate. 2-Phospho-D-glycerate <=> Phosphoenolpyruvate + H2O (R00658, EC 4.2.1.11). Catalysed by enolase 1/2/3: DKL58_05405.
* Acetate <=> Acetyl phosphate. ATP + Acetate <=> ADP + Acetyl phosphate (R00315, EC 2.7.2.1). Catalysed by acetate kinase: DKL58_03685.
* Acetyl phosphate <=> Acetyl-CoA. Acetyl-CoA + Orthophosphate <=> CoA + Acetyl phosphate (R00230, EC 2.3.1.8). Catalysed by phosphate acetyltransferase: pta (DKL58_03460).
* 3-Phospho-D-glycerate => 3-Phosphonooxypyruvate. 3-Phospho-D-glycerate + NAD+ <=> 3-Phosphonooxypyruvate + NADH + H+ (R01513, EC 1.1.1.95). Catalysed by D-3-phosphoglycerate dehydrogenase / 2-oxoglutarate reductase: DKL58_07450.
* 2-Phospho-D-glycerate <=> 3-Phospho-D-glycerate (R01518, EC 5.4.2.11). Catalysed by 2,3-bisphosphoglycerate-dependent phosphoglycerate mutase: DKL58_06835, DKL58_08230.

Modules complete in this genome:
* Formaldehyde assimilation, ribulose monophosphate pathway (M00345)
